L-threonine biosynthesis in Hungatella hathewayi WAL-18680

Class: Amino-acid biosynthesis. Proteins placed by automatic annotation (unreviewed entries).

Sub-pathway: L-threonine from L-aspartate
Step 1 of 5: aspartate kinase (EC 2.7.2.4). Genes: HMPREF9473_03121 (G5IHZ3), HMPREF9473_04201 (G5IL23)
  L-aspartate + ATP = 4-phospho-L-aspartate + ADP [RHEA:23776]
Step 3 of 5: homoserine dehydrogenase (EC 1.1.1.3). Genes: HMPREF9473_04202 (G5IL24)
  L-homoserine + NADP(+) = L-aspartate 4-semialdehyde + NADPH + H(+) [RHEA:15761]
